A KEGG organism pathway
Organism: Xanthomonas rydalmerensis (Prokaryotes > Bacteria > other Gammaproteobacteria > Xanthomonas)
Genes are placed on KEGG's reference pathway by orthology. The organism may not use every step.
Only part of this genome's gene assignments is listed here.

## Reaction sequence 1
1) Pimeloyl-[acyl-carrier protein] => 8-Amino-7-oxononanoate. Pimeloyl-[acyl-carrier protein] + L-Alanine <=> 8-Amino-7-oxononanoate + Acyl-carrier protein + CO2 (R10124, EC 2.3.1.47). Catalysed by 8-amino-7-oxononanoate synthase: bioF (QN244_02090).
2) New starting compound: Pimeloyl-CoA => 8-Amino-7-oxononanoate. Pimeloyl-CoA + L-Alanine <=> 8-Amino-7-oxononanoate + CoA + CO2 (R03210, EC 2.3.1.47). Catalysed by 8-amino-7-oxononanoate synthase: bioF.
3) 8-Amino-7-oxononanoate => 7,8-Diaminononanoate. S-Adenosyl-L-methionine + 8-Amino-7-oxononanoate <=> S-Adenosyl-4-methylthio-2-oxobutanoate + 7,8-Diaminononanoate (R03231, EC 2.6.1.62). Catalysed by adenosylmethionine---8-amino-7-oxononanoate aminotransferase: bioA (QN244_06380).
4) 7,8-Diaminononanoate => Dethiobiotin. ATP + 7,8-Diaminononanoate + CO2 <=> ADP + Orthophosphate + Dethiobiotin (R03182, EC 6.3.3.3). Catalysed by dethiobiotin synthetase: bioD (QN244_18345).
5) Dethiobiotin => Biotin. Dethiobiotin + Sulfur donor + 2 S-Adenosyl-L-methionine + 2 e- + 2 H+ <=> Biotin + 2 L-Methionine + 2 5'-Deoxyadenosine (R01078, EC 2.8.1.6). Catalysed by biotin synthase: bioB (QN244_02095).

## Reaction sequence 2 (genes listed for only part of it)
1) Malonyl-[acyl-carrier protein] => Malonyl-[acp] methyl ester. S-Adenosyl-L-methionine + Malonyl-[acyl-carrier protein] <=> S-Adenosyl-L-homocysteine + Malonyl-[acp] methyl ester (R09543, EC 2.1.1.197). Catalysed by malonyl-CoA O-methyltransferase: QN244_10390.
2) Malonyl-[acp] methyl ester => 3-Ketoglutaryl-[acp] methyl ester. Malonyl-[acp] methyl ester + Malonyl-[acyl-carrier protein] <=> 3-Ketoglutaryl-[acp] methyl ester + CO2 + Acyl-carrier protein (R10115, EC 2.3.1.179, 2.3.1.41). Catalysed by 3-oxoacyl-[acyl-carrier-protein] synthase I: fabB (QN244_18380), QN244_20670; 3-oxoacyl-[acyl-carrier-protein] synthase II: fabF (QN244_15910).
3) 3-Ketoglutaryl-[acp] methyl ester => 3-Hydroxyglutaryl-[acp] methyl ester. 3-Ketoglutaryl-[acp] methyl ester + NADPH + H+ <=> 3-Hydroxyglutaryl-[acp] methyl ester + NADP+ (R10116, EC 1.1.1.100). Catalysed by 3-oxoacyl-[acyl-carrier protein] reductase: QN244_02075, fabG (QN244_15920), fabG (QN244_20695).
4) 3-Hydroxyglutaryl-[acp] methyl ester => Enoylglutaryl-[acp] methyl ester. 3-Hydroxyglutaryl-[acp] methyl ester <=> Enoylglutaryl-[acp] methyl ester + H2O (R10117, EC 4.2.1.59). Catalysed by 3-hydroxyacyl-[acyl-carrier-protein] dehydratase: fabZ (QN244_07150).
5) Enoylglutaryl-[acp] methyl ester => Glutaryl-[acp] methyl ester. Reaction R10118.
6) Glutaryl-[acp] methyl ester => 3-Ketopimeloyl-[acp] methyl ester. Glutaryl-[acp] methyl ester + Malonyl-[acyl-carrier protein] <=> 3-Ketopimeloyl-[acp] methyl ester + CO2 + Acyl-carrier protein (R10119, EC 2.3.1.179, 2.3.1.41). Catalysed by 3-oxoacyl-[acyl-carrier-protein] synthase I: fabB, QN244_20670; 3-oxoacyl-[acyl-carrier-protein] synthase II: fabF.
7) 3-Ketopimeloyl-[acp] methyl ester => 3-Hydroxypimeloyl-[acp] methyl ester. 3-Ketopimeloyl-[acp] methyl ester + NADPH + H+ <=> 3-Hydroxypimeloyl-[acp] methyl ester + NADP+ (R10120, EC 1.1.1.100). Catalysed by 3-oxoacyl-[acyl-carrier protein] reductase: QN244_02075, fabG.
8) 3-Hydroxypimeloyl-[acp] methyl ester => Enoylpimeloyl-[acp] methyl ester. 3-Hydroxypimeloyl-[acp] methyl ester <=> Enoylpimeloyl-[acp] methyl ester + H2O (R10121, EC 4.2.1.59). Catalysed by 3-hydroxyacyl-[acyl-carrier-protein] dehydratase: fabZ.
9) Enoylpimeloyl-[acp] methyl ester => Pimeloyl-[acyl-carrier protein] methyl ester. Reaction R10122.
10) Pimeloyl-[acyl-carrier protein] methyl ester => Pimeloyl-[acyl-carrier protein]. Pimeloyl-[acyl-carrier protein] methyl ester + H2O <=> Pimeloyl-[acyl-carrier protein] + Methanol (R09725, EC 3.1.1.85). Catalysed by pimeloyl-[acyl-carrier protein] methyl ester esterase: bioH (QN244_02080).

## Further reactions
  8-Amino-7-(carboxyamino)nonanoate => Dethiobiotin. 8-Amino-7-(carboxyamino)nonanoate + ATP <=> Dethiobiotin + ADP + Orthophosphate (R12934, EC 6.3.3.3). Catalysed by dethiobiotin synthetase: bioD.
  Biotin => Biotinyl-5'-AMP. ATP + Biotin <=> Diphosphate + Biotinyl-5'-AMP (R01074, EC 6.3.4.15). Catalysed by BirA family transcriptional regulator, biotin operon repressor / biotin---[acetyl-CoA-carboxylase] ligase: birA (QN244_20340).
  Biotinyl-5'-AMP => Holo-[carboxylase]. Biotinyl-5'-AMP + Apo-[carboxylase] <=> AMP + Holo-[carboxylase] (R05145, EC 6.3.4.15). Catalysed by BirA family transcriptional regulator, biotin operon repressor / biotin---[acetyl-CoA-carboxylase] ligase: birA.

The pathway described above: Biotin metabolism - Xanthomonas rydalmerensis
KEGG pathway xry00780
Class: Metabolism > Metabolism of cofactors and vitamins

Biotin (vitamin H or vitamin B7) is the essential cofactor of biotin-dependent carboxylases, such as pyruvate carboxylase and acetyl-CoA carboxylase. Mammals cannot synthesize biotin, while in bacteria, fungi, and plants it is synthesized from pimelate thioester through different pathways. In E. coli and many organisms, pimelate thioester is derived from malonyl-ACP. The pathway starts with the methylation to malonyl-ACP methyl ester, followed by the fatty acid chain elongation cycle to form pimeloyl-ACP methyl ester, which is then demethylated to form pimeloyl-ACP. Pimeloyl-ACP is converted to biotin through the final four steps in the biotin bicyclic ring assembly, which are conserved among biotin-producing organisms. In B. subtilis, biotin is derived from pimeloyl-ACP formed by oxidative cleavage of long-chain acyl-ACPs. Some bacteria synthesize biotin from pimeloyl-CoA derived from pimelate. Biotin is covalently attached to biotin-dependent carboxylase by biotin protein ligase, also known as holocarboxylase synthase in mammals, to form an active holocarboxylase. After degradation of the biotinylated carboxylase into biocytin, it is further degraded by biotinidase to release free biotin, which is recycled in holocarboxylase synthesis. Biotin is catabolized by beta-oxidation of the valeric acid side chain or oxidation of sulfur in the heterocyclic ring.

## Modules complete in this genome
  Biotin biosynthesis, pimeloyl-ACP/CoA => biotin (M00123)
